Organism: Helianthus annuus
Source: MapMan bin assignment (PLAZA 5.0)

Component RPA1 (5):
HanXRQChr16g0517661, HanXRQChr03g0081181, HanXRQChr02g0044771, HanXRQChr10g0319611, HanXRQChr17g0539191

Component RPA2 (5):
HanXRQChr01g0020741, HanXRQChr05g0142001, HanXRQChr12g0365421, HanXRQChr05g0141981, HanXRQChr11g0327551

MapMan bin: Cell cycle organisation > DNA replication > elongation > single-stranded-DNA binding RPA complex
Identifier: 13.2.3.5
Parent bin: Cell cycle organisation > DNA replication > elongation
Child terms with annotated genes: Cell cycle organisation > DNA replication > elongation > single-stranded-DNA binding RPA complex > component RPA1 (5); Cell cycle organisation > DNA replication > elongation > single-stranded-DNA binding RPA complex > component RPA2 (5)
